Phenylacetate degradation in Haematobacter genomosp. 1

Class: Aromatic compound metabolism. Proteins placed by automatic annotation (unreviewed entries).

Member: phenylacetate--CoA ligase (EC 6.2.1.30). Genes: paaF (CDV49_04595, A0A212AE78)
  2-phenylacetate + ATP + CoA = phenylacetyl-CoA + AMP + diphosphate [RHEA:20956]
